CTP biosynthesis via salvage pathway in Komagataella phaffii CBS 7435

Class: Pyrimidine metabolism. Proteins placed by automatic annotation (unreviewed entries).

Sub-pathway: CTP from cytidine
Step 1 of 3: uridine/cytidine kinase (EC 2.7.1.48). Genes: URK1 (PP7435_Chr2-0502, F2QS12)
  uridine + ATP = UMP + ADP + H(+) [RHEA:16825]
  cytidine + ATP = CMP + ADP + H(+) [RHEA:24674]
